Organism: Roseateles aquatilis. Proteins placed by automatic annotation (unreviewed entries).

Member: ethanolamine ammonia-lyase (EC 4.3.1.7). Genes: eutC (CDN99_21515, A0A246IZ89), eutB (CDN99_21520, A0A246J0F0)
  ethanolamine = acetaldehyde + NH4(+) [RHEA:15313]

Pathway: ethanolamine degradation (amine and polyamine degradation) in Roseateles aquatilis.
